# Salmonella enterica subsp. enterica serovar Enteritidis str. EC20100103

Carbohydrate-active enzymes of this genome, by CAZy family (locus or protein name [GenBank protein]).
Taxonomy ID: 1412458
Lineage: cellular organisms; Bacteria; Pseudomonadati; Pseudomonadota; Gammaproteobacteria; Enterobacterales; Enterobacteriaceae; Salmonella; Salmonella enterica; Salmonella enterica subsp. enterica; Salmonella enterica subsp. enterica serovar Enteritidis
Glycoside Hydrolases (GH) in 49 proteins; GlycosylTransferases (GT) in 43 proteins; Carbohydrate Esterases (CE) in 3 proteins; Carbohydrate-Binding Modules (CBM) in 12 proteins

GH1
  AU36_16535 [AHR11616.1]
  AU36_20675 [AHR12318.1]
GH3
  AU36_12195 [AHR10877.1]
  AU36_10630 [AHR10605.1]
GH4
  AU36_23505 [AHR12781.1]
  AU36_09970 [AHR10492.1]
GH8
  AU36_19740 [AHR12160.1]
GH13
  AU36_20035 (MalS) [AHR12210.1]
  AU36_08650 [AHR10257.1]
  AU36_06060 [AHR09815.1]
  AU36_24240 [AHR12910.1]
GH18+CBM5
  AU36_00085 [AHR08804.1]
GH19
  AU36_06705 (fragment) [AHR09926.1]
GH19+CBM73
  AU36_01350 [AHR09026.1]
GH23
  AU36_07150 (EmtA) [AHR09999.1]
  AU36_15540 [AHR11439.1]
  AU36_25040 [AHR13030.1]
  AU36_14495 [AHR11263.1]
  AU36_16910 (MltC) [AHR11678.1]
GH23+CBM50+CBM50
  AU36_01495 (MltD) [AHR09047.1]
GH24
  AU36_25770 [AHR13136.1]
  AU36_25455 (fragment) [AHR13087.1]
  AU36_19665 (fragment) [AHR12148.1]
  AU36_06620 [AHR09913.1]
GH31
  AU36_21980 [AHR12534.1]
  AU36_00220 [AHR08827.1]
  AU36_20505 [AHR12296.1]
GH33
  AU36_10380 [AHR10565.1]
GH37
  AU36_19655 (TreF) [AHR12146.1]
  AU36_07165 (TreA) [AHR10002.1]
GH43
  AU36_00865 [AHR08938.1]
GH73
  AU36_10785 (FlgJ) [AHR10633.1]
  AU36_20025 [AHR12209.1]
GH77
  AU36_19180 (MalQ) [AHR12060.1]
GH102
  AU36_16175 (MltA) [AHR11554.1]
GH103
  AU36_15285 [AHR11391.1]
GH105
  AU36_06345 [AHR09862.1]
GH108
  AU36_08105 [AHR10158.1]
  AU36_00075 [AHR08802.1]
GH127
  AU36_20115 [AHR12225.1]
GH186
  AU36_10965 (MdoG) [AHR10665.1]
  AU36_08295 (MdoD) [AHR10192.1]
GHnc
  AU36_20795 [AHR12337.1]
  AU36_25310 [AHR13068.1]
GT1
  AU36_14940 [AHR11337.1]
GT2
  AU36_12895 [AHR10998.1]
  AU36_20285 [AHR12255.1]
  AU36_19750 (BcsA) [AHR12162.1]
  AU36_03000 [AHR09312.1]
  AU36_10960 [AHR10664.1]
  AU36_11760 [AHR10796.1]
  AU36_11900 [AHR10823.1]
  AU36_11920 [AHR10827.1]
  AU36_11770 [AHR10798.1]
  AU36_13460 (short fragment) [AHR11094.1]
GT4
  AU36_11765 [AHR10797.1]
  AU36_20345 [AHR12267.1]
  AU36_20320 [AHR12262.1]
  AU36_11875 [AHR10818.1]
  AU36_11845 [AHR10812.1]
  AU36_20360 [AHR12270.1]
GT5
  AU36_19285 (GlgA) [AHR12080.1]
GT8
  AU36_20335 [AHR12265.1]
  AU36_20340 [AHR12266.1]
GT9
  AU36_20310 [AHR12260.1]
  AU36_20305 [AHR12259.1]
  AU36_20365 [AHR12271.1]
GT19
  AU36_01330 (LpxB) [AHR09022.1]
GT20
  AU36_06250 [AHR09846.1]
GT26
  AU36_21480 [AHR12457.1]
GT28
  AU36_00745 (MurG) [AHR08916.1]
GT30
  AU36_20370 [AHR12272.1]
GT35
  AU36_19185 [AHR12061.1]
  AU36_19280 [AHR12079.1]
GT51
  AU36_18105 (MtgA) [AHR11880.1]
  AU36_01115 (MrcB) [AHR08981.1]
  AU36_14280 [AHR11227.1]
  AU36_19065 (MrcA) [AHR12040.1]
GT56
  AU36_21470 [AHR12455.1]
GT73
  AU36_20325 [AHR12263.1]
GT83
  AU36_12910 (ArnT) [AHR11001.1]
GT119
  AU36_00740 [AHR08915.1]
  AU36_03415 [AHR09386.1]
GT120
  AU36_21475 [AHR12456.1]
GT121
  AU36_20315 [AHR12261.1]
GTnc
  AU36_11910 [AHR10825.1]
  AU36_22785 [AHR12663.1]
CE8
  AU36_04195 [AHR09507.1]
CE9
  AU36_03670 (NagA) [AHR09422.1]
CE11
  AU36_00775 (LpxC) [AHR08922.1]
CBM34+GH13
  AU36_02165 [AHR09163.1]
CBM48+GH13
  AU36_19300 [AHR12083.1]
  AU36_08645 [AHR10256.1]
  AU36_08655 [AHR10258.1]
  AU36_19295 [AHR12082.1]
CBM50
  AU36_06455 [AHR09883.1]
  AU36_15785 (NlpD) [AHR11485.1]
  AU36_16460 [AHR11602.1]
  AU36_15060 [AHR11358.1]